Protoporphyrin-IX biosynthesis in Anatilimnocola aggregata

Class: Porphyrin-containing compound metabolism. Proteins placed by automatic annotation (unreviewed entries).

Sub-pathway: 5-aminolevulinate from L-glutamyl-tRNA(Glu)
Step 1 of 2: glutamyl-tRNA reductase (EC 1.2.1.70). Genes: hemA (ETAA8_10050, A0A517Y6S6)
  (S)-4-amino-5-oxopentanoate + tRNA(Glu) + NADP(+) = L-glutamyl-tRNA(Glu) + NADPH + H(+) [RHEA:12344]
Step 2 of 2: glutamate-1-semialdehyde 2,1-aminomutase (EC 5.4.3.8). Genes: hemL (ETAA8_43210, A0A517YG63)
  (S)-4-amino-5-oxopentanoate = 5-aminolevulinate [RHEA:14265]

Sub-pathway: coproporphyrinogen-III from 5-aminolevulinate
Step 1 of 4: porphobilinogen synthase (EC 4.2.1.24). Genes: hemB (ETAA8_04170, A0A517Y533)
  2 5-aminolevulinate = porphobilinogen + 2 H2O + H(+) [RHEA:24064]
Step 4 of 4: uroporphyrinogen decarboxylase (EC 4.1.1.37). Genes: hemE (ETAA8_56800, A0A517YJY5)
  uroporphyrinogen III + 4 H(+) = coproporphyrinogen III + 4 CO2 [RHEA:19865]
